D-glucarate degradation in Streptomyces lydicamycinicus

Class: Carbohydrate acid metabolism. Proteins placed by automatic annotation (unreviewed entries).

Sub-pathway: 2,5-dioxopentanoate from D-glucarate
Step 2 of 2: 5-dehydro-4-deoxyglucarate dehydratase (EC 4.2.1.41). Genes: TPA0598_11_00920 (A0A0N7YMT8)
  5-dehydro-4-deoxy-D-glucarate + H(+) = 2,5-dioxopentanoate + CO2 + H2O [RHEA:24608]
